EMBL GEMs Marinobacter lipolyticus SM19: Reactions with no subsystem
Organism: Marinobacter lipolyticus SM19
18 reactions and 15 genes.

1. Alcohol dehydrogenase (propanol) (ALCD3), EC 1.1.1.202
   NAD+ + 1-Propanol <=> H+ + NADH + Propanal  (cytosol)
   Genes: WP_012136932.1 or WP_012139402.1

2. Arsenate reductase (thioredoxin) (ASR2), EC 1.20.4.4
   Arsenate + Reduced thioredoxin => Arsenite + H2O + Oxidized thioredoxin  (cytosol)
   Genes: WP_036191369.1

3. CYSS2, EC 2.5.1.47
   O-Acetyl-L-serine + Thiosulfate => Acetate + S-Sulfo-L-cysteine  (cytosol)
   Genes: WP_012138793.1

4. 3 hydroxyacyl CoA dehydratase  3 hydroxydodecanoyl CoA (ECOAH5_2)
   (S)-3-Hydroxydodecanoyl-CoA <=> H2O + Trans Dodec 2 enoyl CoA  (cytosol)
   Genes: WP_012138652.1

5. Glutaredoxin reductase (GRXR), EC 1.8.4.2
   Glutaredoxin (oxidized) + 2 Reduced glutathione => Glutaredoxin (reduced) + Oxidized glutathione  (cytosol)
   Genes: WP_012138835.1 or WP_012138929.1

6. Glutathione peroxidase (GTHPe_1)
   Oxidized glutathione + 2 H2O <=> 2 Reduced glutathione + Hydrogen peroxide  (extracellular space)
   Genes: WP_012137773.1

7. 3-ketoacyl-CoA thiolase (KAT2), EC 2.3.1.9
   3-Oxohexanoyl-CoA + CoA => Acetyl-CoA + Butanoyl-CoA  (cytosol)
   Genes: WP_012136176.1 or WP_012137308.1 or WP_012138534.1

8. Hydroxymethylglutaryl CoA synthase (ir) (HMGCOASi), EC 2.3.3.10
   Acetoacetyl-CoA + Acetyl-CoA + H2O => CoA + H+ + Hydroxymethylglutaryl CoA  (cytosol)

9. 3-ketoacyl-CoA thiolase (KAT3), EC 2.3.1.9
   3-Oxooctanoyl-CoA + CoA => Acetyl-CoA + Hexanoyl-CoA (n-C6:0CoA)  (cytosol)
   Genes: WP_012136176.1 or WP_012137308.1

10. 3-ketoacyl-CoA thiolase (KAT4), EC 2.3.1.9
   3-Oxodecanoyl-CoA + CoA => Acetyl-CoA + Octanoyl-CoA (n-C8:0CoA)  (cytosol)
   Genes: WP_012136176.1 or WP_012137308.1

11. 3-ketoacyl-CoA thiolase (KAT5), EC 2.3.1.9
   3-Oxododecanoyl-CoA + CoA => Acetyl-CoA + Decanoyl-CoA (n-C10:0CoA)  (cytosol)
   Genes: WP_012136176.1 or WP_012137308.1

12. 3-ketoacyl-CoA thiolase (KAT6), EC 2.3.1.9
   3-Oxotetradecanoyl-CoA + CoA => Acetyl-CoA + Dodecanoyl-CoA (n-C12:0CoA)  (cytosol)
   Genes: WP_012136176.1 or WP_012137308.1

13. 3-ketoacyl-CoA thiolase (KAT7), EC 2.3.1.9
   3-Oxohexadecanoyl-CoA + CoA => Acetyl-CoA + Tetradecanoyl-CoA (n-C14:0CoA)  (cytosol)
   Genes: WP_012136176.1 or WP_012137308.1

14. OP4ENH3, EC 4.2.1.80
   H2O + 2-Oxopent-4-enoate => 4-Hydroxy-2-oxopentanoate  (cytosol)
   Genes: WP_012136811.1

15. HOPNTAL3, EC 4.1.3.39
   4-Hydroxy-2-oxopentanoate => Acetaldehyde + Pyruvate  (cytosol)
   Genes: WP_012136809.1

16. L-alanine dehydrogenase (ALAD_syn), EC 1.4.1.1
   H+ + NADH + Ammonium + Pyruvate => L-Alanine + H2O + NAD+  (cytosol)
   Genes: WP_012137153.1

17. Biomass reaction (Growth)
   0.000215957 10-Formyltetrahydrofolate + 0.497466 L-Alanine + 0.000215957 S-Adenosyl-L-methionine + 0.286451 L-Arginine + 0.233442 L-Asparagine + 0.233442 L-Aspartate + 52.4155 ATP + 0.00504062 Calcium + 0.00504062 Chloride + 0.000557809 CoA + 9.68419e-05 Co2+ + 0.129292 CTP + 0.000686609 Cu2+ + 0.0886878 L-Cysteine + 0.0253397 DATP + 0.0261638 DCTP + 0.0261638 DGTP + 0.0253397 DTTP + 0.000215957 FAD + 0.00650293 Fe2+ + 0.00756142 Fe3+ + 0.254849 L-Glutamine + 0.254849 L-Glutamate + 0.59329 Glycine + 0.208303 GTP + 47.0666 H2O + 0.0917461 L-Histidine + 0.281354 L-Isoleucine + 0.189029 Potassium + 0.436303 L-Leucine + 0.332324 L-Lysine + 0.148832 L-Methionine + 0.00840103 Magnesium + 0.000215957 5,10-Methylenetetrahydrofolate + 0.000669178 Mn2+ + 9.68419e-05 Menaquinol 8 + 0.00177318 NAD+ + 0.000432883 NADP+ + 0.179414 L-Phenylalanine + 0.214074 L-Proline + 0.000215957 Pyridoxal 5'-phosphate + 0.000215957 Riboflavin + 0.208977 L-Serine + 0.004201 Sulfate + 0.000215957 5,6,7,8-Tetrahydrofolate + 0.000215957 Thiamine diphosphate + 0.245675 L-Threonine + 0.0550478 L-Tryptophan + 0.133541 L-Tyrosine + 0.0968419 Undecaprenyl-diphospho-N-acetylmuramoyl-(N-acetylglucosamine)-L-ala-D-glu-meso-2,6-diaminopimeloyl-D-ala-D-ala + 0.139553 UTP + 0.409798 L-Valine + 0.000330231 Zinc => 52.2462 ADP + 52.2462 H+ + 52.242 Phosphate + 0.749462 Diphosphate  (cytosol)

18. Succinyldiaminopimelate transaminase (SDPTAi), EC 2.6.1.17
   L-Glutamate + N-Succinyl-2-L-amino-6-oxoheptanedioate => 2-Oxoglutarate + N-Succinyl-LL-2,6-diaminoheptanedioate  (cytosol)
   Genes: WP_036190701.1

Genes: WP_012137153.1, WP_012136932.1, WP_012139402.1, WP_036191369.1, WP_012138793.1, WP_012138652.1, WP_012138835.1, WP_012138929.1, WP_012137773.1, WP_012136809.1, WP_012136176.1, WP_012137308.1, WP_012138534.1, WP_012136811.1, WP_036190701.1